Pathway: Starch and sucrose metabolism - Brevundimonas vitis
KEGG pathway bvit00500
Organism: Brevundimonas vitis (Prokaryotes > Bacteria > Alphaproteobacteria > Brevundimonas)
Genes are placed on KEGG's reference pathway by orthology. The organism may not use every step.
Class: Metabolism > Carbohydrate metabolism

## Reactions
- D-Glucose 1-phosphate => UDP-glucose. UTP + D-Glucose 1-phosphate <=> Diphosphate + UDP-glucose (R00289, EC 2.7.7.9). Catalysed by UTP--glucose-1-phosphate uridylyltransferase: JIP62_07215.
- D-Glucose 1-phosphate <=> D-Glucose 6-phosphate (R08639, EC 5.4.2.2). Catalysed by phosphomannomutase / phosphoglucomutase: JIP62_07290.
- D-Glucose => D-Glucose 6-phosphate. ATP + D-Glucose <=> ADP + D-Glucose 6-phosphate (R00299, EC 2.7.1.2). Catalysed by glucokinase: glk (JIP62_08225).
- D-Glucose 6-phosphate <=> D-Fructose 6-phosphate (R00771, EC 5.3.1.9). Catalysed by glucose-6-phosphate isomerase: pgi (JIP62_09900).
- UDP-glucose + D-Glucose 6-phosphate => alpha,alpha'-Trehalose 6-phosphate. UDP-glucose + alpha-D-Glucose 6-phosphate <=> UDP + alpha,alpha'-Trehalose 6-phosphate (R02737, EC 2.4.1.15). Catalysed by trehalose 6-phosphate synthase: JIP62_12080.
- alpha,alpha'-Trehalose 6-phosphate => alpha,alpha-Trehalose. alpha,alpha'-Trehalose 6-phosphate + H2O <=> alpha,alpha-Trehalose + Orthophosphate (R02778, EC 3.1.3.12). Catalysed by trehalose 6-phosphate phosphatase: otsB (JIP62_12070).
- Cellobiose => D-Glucose. Cellobiose + H2O <=> 2 D-Glucose (R00306, EC 3.2.1.21). Catalysed by beta-glucosidase: JIP62_01335, JIP62_03855, JIP62_13900; beta-glucosidase: JIP62_13855.
- Cellulose => Cellodextrin. Cellulose + H2O <=> Cellulose + Cellodextrin (R11307, EC 3.2.1.4). Catalysed by endoglucanase: JIP62_00360.
- Cellodextrin => Cellobiose + D-Glucose. Cellodextrin + (n-2) H2O <=> (n-2) D-Glucose + Cellobiose (R02887, EC 3.2.1.21). Catalysed by beta-glucosidase: JIP62_01335, JIP62_03855, JIP62_13900; beta-glucosidase: JIP62_13855.
- Cellodextrin <=> Cellobiose (R11308, EC 3.2.1.4). Catalysed by endoglucanase: JIP62_00360.
- Starch => D-Glucose. Starch + H2O <=> D-Glucose + Starch (R01790, EC 3.2.1.3). Catalysed by glucoamylase: JIP62_12905.
- Maltose => D-Glucose. Maltose + H2O <=> 2 D-Glucose (R00028, EC 3.2.1.20). Catalysed by alpha-glucosidase: JIP62_12920, JIP62_12930.
- Dextrin => D-Glucose. Dextrin + H2O <=> D-Glucose + Dextrin (R01791, EC 3.2.1.3). Catalysed by glucoamylase: JIP62_12905.
- Sucrose => D-Glucose + D-Fructose. Sucrose + H2O <=> D-Fructose + D-Glucose (R00801, EC 3.2.1.20). Catalysed by alpha-glucosidase: JIP62_12920, JIP62_12930.
- D-Fructose => D-Fructose 6-phosphate. ATP + D-Fructose <=> ADP + D-Fructose 6-phosphate (R00760, EC 2.7.1.4). Catalysed by fructokinase: JIP62_00525.
- beta-D-Glucoside => D-Glucose. beta-D-Glucoside + H2O <=> D-Glucose + ROH (R03527, EC 3.2.1.21). Catalysed by beta-glucosidase: JIP62_01335, JIP62_03855, JIP62_13900; beta-glucosidase: JIP62_13855.
